A KEGG organism pathway
Organism: Salmo trutta (river trout) (Eukaryotes > Animals > Fishes > other Teleostei)
The steps and any description are KEGG's general ones. This genome's genes are matched to them by orthology.

[Interactions and regulation (reference wiring, genes placed by orthology)]
* rspo1 group (rspo1, 115176912 [RSPO1], 115176013 [RSPO2], 115177335 [RSPO2], 115181496 [RSPO3], 115176882 [RSPO3], 115201518 [RSPO3]) is linked to lgr6 group (lgr6, 115167119 [LGR4], 115203215 [LGR4], 115189731 [LGR5], 115197534 [LGR5]) (relation type not given).
* rspo1 group inhibits rnf43/115148431 [RNF43] and znrf3/115200516 [ZNRF3].
* znrf3/115200516 [ZNRF3] inhibits fzd3a group (fzd3a, fzd4, fzd8a, 115171126 [FZD2], 115198123 [FZD2], 115162503 [FZD3], 115167114 [FZD3], 115172796 [FZD3], 115169824 [FZD5_8], 115155564 [FZD5_8], 115160889 [FZD5_8], 115156871 [FZD5_8], 115179743 [FZD5_8], 115196473 [FZD5_8], 115182202 [FZD6], 115176348 [FZD6], 115181837 [FZD1_7], 115175800 [FZD1_7], 115176472 [FZD1_7], 115155413 [FZD1_7], 115179315 [FZD1_7], 115196030 [FZD1_7], 115154203 [FZD9_10], 115163206 [FZD9_10], 115164603 [FZD9_10], 115148709 [FZD9_10], 115200042 [FZD9_10], 115206151 [FZD9_10]).
* fzd3a group acts indirectly on 115168869 [DVL] group (115168869 [DVL], 115169930 [DVL], 115155022 [DVL], 115162875 [DVL], 115156765 [DVL], 115194276 [DVL], 115198278 [DVL], 115205843 [DVL]).
* 115168869 [DVL] group inhibits 115155817 [GSK3B] group (115155817 [GSK3B], 115161154 [GSK3B], 115179842 [GSK3B], 115195960 [GSK3B]).
* 115168869 [DVL] group binds 115185756 [CSNK2A] group (115185756 [CSNK2A], 115174049 [CSNK2A], zgc:86598, 115176623 [CSNK2A], 115166713 [CSNK2A], 115151855 [CSNK2A], 115150132 [CSNK2A], 115208343 [CSNK2A], 115196912 [CSNK2A], 115203596 [CSNK2A], 115185845 [CSNK2B], 115176017 [CSNK2B], 115176651 [CSNK2B], 115173331 [CSNK2B]).
* 115155817 [GSK3B] group binds gbp/115176643 [FRAT2].
* 115155817 [GSK3B] group inhibits 115185143 [CTNNB1]/115177148 [CTNNB1] by phosphorylation.
* gbp/115176643 [FRAT2] binds 115168869 [DVL] group.
* 115185143 [CTNNB1]/115177148 [CTNNB1] activates tcf7l1a group (tcf7l1a, lef1, 115154022 [TCF7], 115148559 [TCF7], 115159747 [TCF7L1], 115164508 [TCF7L1], 115200136 [TCF7L1], 115158068 [TCF7L2], 115201081 [TCF7L2]).
* tcf7l1a group induces expression of mycb group (mycb, mych, 115154720 [MYC], 115195764 [MYC], 115151122 [MYC]), june group (june, 115192441 [JUN], 115169534 [JUN], 115158459 [JUN], 115157247 [JUN], 115160168 [JUN]), ccnd1 group (ccnd1, ccnd3, 115152358 [CCND1], 115202965 [CCND1], 115197603 [CCND1], 115152238 [CCND2], 115180633 [CCND2], 115170698 [CCND2], 115197442 [CCND2], 115204775 [CCND2], 115198916 [CCND2]) and ppardb/ppard/pparda.
* rnf43/115148431 [RNF43] inhibits fzd3a group.
* 115168081 [PORCN]/115168256 [PORCN]/115165745 [PORCN] activates wnt2ba group (wnt2ba, wnt2, wnt3a, wnt4, wnt5a, wnt7ba, wnt7ab, wnt7aa, wnt7bb, wnt9a, wnt10b, wnt11f2, wnt1, 115152320 [WNT2], 115207437 [WNT2], 115169582 [WNT3], 115158435 [WNT3], 115201053 [WNT3], 115185210 [WNT4], 115188006 [WNT4], 115177195 [WNT4], 115189962 [WNT5], 115188256 [WNT5], 115156104 [WNT6], 115160681 [WNT6], 115192675 [WNT7], 115168407 [WNT7], 115198639 [WNT7], 115164692 [WNT8], 115193596 [WNT8], 115153350 [WNT8], 115164069 [WNT8], 115169581 [WNT9], 115171144 [WNT9], 115198259 [WNT9], 115165509 [WNT10], 115156103 [WNT10], 115160682 [WNT10], 115154354 [WNT11], 115154548 [WNT11], 115148895 [WNT11], 115180444 [WNT16], 115198810 [WNT16], 115165508 [WNT1]).
* wnt2ba group activates fzd3a group and lrp5/115151831 [LRP5_6].
* lrp5/115151831 [LRP5_6] binds fzd3a group.
* dand5 inhibits wnt2ba group.
* notum1a group (notum1a, 115188479 [NOTUM], 115188481 [NOTUM], 115171812 [NOTUM], 115178266 [NOTUM], 115147277 [NOTUM]) inhibits wnt2ba group.
* 115154389 [SERPINF1]/115148934 [SERPINF1] inhibits lrp5/115151831 [LRP5_6].
* sfrp1a group (sfrp1a, sfrp2, sfrp2l, sfrp5, 115200384 [SFRP1], 115202077 [SFRP2], 115155667 [FRZB], 115161010 [FRZB], 115193535 [SFRP5]) inhibits wnt2ba group and fzd3a group.
* 115191709 [IDAX]/115198022 [IDAX] inhibits 115168869 [DVL] group.
* prkacba group (prkacba, 115181703 [PKA], 115169621 [PKA], 115171557 [PKA], 115178387 [PKA], 115157154 [PKA], 115204162 [PKA]) binds psen1.
* prkacba group inhibits 115155817 [GSK3B] group.
* prkacba group phosphorylates 115185143 [CTNNB1]/115177148 [CTNNB1].
* psen1 activates 115185143 [CTNNB1]/115177148 [CTNNB1].
* csnk1a1/115205450 [CSNK1A] binds 115184100 [AXIN1] group (115184100 [AXIN1], 115171165 [AXIN1], 115178127 [AXIN1], 115198550 [AXIN1], 115171662 [AXIN2], 115178919 [AXIN2], 115208607 [AXIN2], 115205333 [AXIN2]) and 115185143 [CTNNB1]/115177148 [CTNNB1].
* 115184100 [AXIN1] group binds 115153599 [CSNK1E] group (115153599 [CSNK1E], 115171304 [CSNK1E], 115201335 [CSNK1E], 115200137 [CSNK1E]), 115168869 [DVL] group, 115155817 [GSK3B] group, apc2 group (apc2, 115159183 [APC], 115151644 [APC], 115149367 [APC]) and 115185143 [CTNNB1]/115177148 [CTNNB1].
* apc2 group binds 115185143 [CTNNB1]/115177148 [CTNNB1] and 115168869 [DVL] group.
* 115200959 [LZTS2] group (115200959 [LZTS2], 115159072 [LZTS2], 115153388 [LZTS2], 115193550 [LZTS2]) inhibits 115185143 [CTNNB1]/115177148 [CTNNB1].
* map3k7 group (map3k7, 115174914 [MAP3K7], 115162495 [MAP3K7], 115172787 [MAP3K7]) phosphorylates nlk2 group (nlk2, 115192155 [NLK], 115170822 [NLK], 115163594 [NLK]).
* nlk2 group inhibits tcf7l1a group by phosphorylation.
* 115169494 [CHD8]/115157310 [CHD8] inhibits 115185143 [CTNNB1]/115177148 [CTNNB1].
* ruvbl1/115207856 [RUVBL1] binds tcf7l1a group and 115185143 [CTNNB1]/115177148 [CTNNB1].
* smad4b group (smad4b, smad10a, smad10b, smad4a, 115175837 [SMAD4], 115180008 [SMAD4], 115149222 [SMAD4], 115199711 [SMAD4]) activates tcf7l1a group.
* 115152698 [EP300] group (115152698 [EP300], 115171283 [EP300], 115171774 [EP300], 115178827 [EP300], 115147398 [EP300], 115206430 [EP300], 115201319 [EP300], 115199931 [EP300]) binds tcf7l1a group.
* 115182049 [WIF1]/115182050 [WIF1]/115182952 [WIF1] inhibits wnt2ba group.
* dkk1b group (dkk1b, 115191724 [DKK1_2_4], 115193761 [DKK1_2_4], 115153217 [DKK1_2_4], 115157016 [DKK1_2_4], 115167659 [DKK1_2_4], 115167662 [DKK1_2_4], 115194758 [DKK1_2_4], 115202300 [DKK1_2_4]) inhibits lrp5/115151831 [LRP5_6].
* 115158416 [SOST]/115201062 [SOST] inhibits lrp5/115151831 [LRP5_6].
* bambia/115195897 [BAMBI] activates lrp5/115151831 [LRP5_6] and fzd3a group by binding.
* bambia/115195897 [BAMBI] activates 115168869 [DVL] group.
* 115170201 [APCDD1] group (115170201 [APCDD1], 115156483 [APCDD1], 115148095 [APCDD1], 115150078 [APCDD1], 115195574 [APCDD1], 115208385 [APCDD1]) inhibits wnt2ba group and lrp5/115151831 [LRP5_6].
* 115187609 [NKD] group (115187609 [NKD], 115187614 [NKD], 115167032 [NKD], 115203289 [NKD], 115174000 [NKD], 115175509 [NKD]) activates 115168869 [DVL] group.
* 115187609 [NKD] group inhibits 115168869 [DVL] group.
* 115168869 [DVL] group acts indirectly on rac3b group (rac3b, 115152908 [RAC1], 115171654 [RAC1], 115201416 [RAC1], 115205281 [RAC1], 115171460 [RAC2], 115147435 [RAC2], 115202895 [RAC2], 115152909 [RAC3], 115171935 [RAC3], 115208641 [RAC3]).
* 115168869 [DVL] group binds 115169514 [VANGL] group (115169514 [VANGL], 115155797 [VANGL], 115161135 [VANGL], 115179835 [VANGL], 115157285 [VANGL], 115194482 [VANGL], 115196127 [VANGL], 115198460 [VANGL]) and prickle2 group (prickle2, 115152359 [PRICKLE], 115168065 [PRICKLE], 115188431 [PRICKLE], 115188432 [PRICKLE], 115165728 [PRICKLE], 115166330 [PRICKLE], 115150767 [PRICKLE], 115197607 [PRICKLE]).
* prickle2 group binds 115169514 [VANGL] group.
* rac3b group activates mapk10 group (mapk10, 115194041 [JNK], 115157756 [JNK], 115174527 [JNK], 115152965 [JNK], 115159070 [JNK], 115201108 [JNK], 115204538 [JNK]).
* 115179173 [SENP2]/115196143 [SENP2] inhibits 115168869 [DVL] group.
* tp53/115194175 [TP53]/115198177 [TP53] acts indirectly on siah1/115151925 [SIAH1].
* siah1/115151925 [SIAH1] binds cacybp and 115185143 [CTNNB1]/115177148 [CTNNB1].
* cacybp binds skp1/115148560 [SKP1].
* skp1/115148560 [SKP1] binds tbl1xr1a group (tbl1xr1a, 115192473 [TBL1], 115170060 [TBL1], 115155786 [TBL1], 115156660 [TBL1], 115161124 [TBL1]).
* tbl1xr1a group binds apc2 group.
* tbl1xr1a group ubiquitinates 115185143 [CTNNB1]/115177148 [CTNNB1].
* apc2 group binds skp1/115148560 [SKP1].
* 115154601 [FBXW1_11] group (115154601 [FBXW1_11], 115173518 [FBXW1_11], 115149144 [FBXW1_11], 115205340 [FBXW1_11]) ubiquitinates 115185143 [CTNNB1]/115177148 [CTNNB1].
* 115154601 [FBXW1_11] group binds skp1/115148560 [SKP1].
* skp1/115148560 [SKP1] binds cul1b/115169709 [CUL1]/115157067 [CUL1].
* cul1b/115169709 [CUL1]/115157067 [CUL1] binds 115171287 [RBX1]/115199956 [RBX1].
* ctnnbip1 inhibits 115185143 [CTNNB1]/115177148 [CTNNB1].
* 115159519 [MCC]/115204121 [MCC] inhibits ccar2.
* ccar2 inhibits 115194015 [SIRT1]/115152999 [SIRT1].
* 115194015 [SIRT1]/115152999 [SIRT1] inhibits 115185143 [CTNNB1]/115177148 [CTNNB1].
* 115154663 [SOX17]/115195773 [SOX17] inhibits tcf7l1a group.
* ctbp2a group (ctbp2a, ctbp1, 115183653 [CTBP], 115183936 [CTBP], 115193715 [CTBP], 115174653 [CTBP], 115175139 [CTBP], 115153938 [CTBP], 115148478 [CTBP], 115205421 [CTBP]) inhibits tcf7l1a group.
* 115164956 [GRO] group (115164956 [GRO], 115185007 [GRO], 115192598 [GRO], 115192599 [GRO], 115192954 [GRO], 115158278 [GRO], 115158279 [GRO], 115166797 [GRO], 115199713 [GRO]) inhibits tcf7l1a group.
* 115152342 [CTNND2] group (115152342 [CTNND2], 115169712 [CTNND2], 115157060 [CTNND2], 115195395 [CTNND2]) inhibits tcf7l1a group.
* rhoab group (rhoab, 115168240 [RHOA], 115168296 [RHOA], 115165260 [RHOA], 115165905 [RHOA], 115150994 [RHOA], 115150254 [RHOA], 115208179 [RHOA]) acts indirectly on mapk10 group.
* rhoab group dissociates from daam1a group (daam1a, daam2, 115174669 [DAAM], 115172389 [DAAM]).
* rhoab group activates rock2a group (rock2a, 115175052 [ROCK2], 115162175 [ROCK2], 115195645 [ROCK2]).
* daam1a group binds 115168869 [DVL] group.
* wnt11f2 group (wnt11f2, 115154354 [WNT11], 115154548 [WNT11], 115148895 [WNT11]) activates fzd3a group.
* fzd3a group binds gpc4/115160597 [GPC4], ror2/115192231 [ROR1]/115158724 [ROR1] and ryk/115158884 [RYK].
* invs/115181004 [INVS] binds 115168869 [DVL] group.
* wnt5a/115189962 [WNT5]/115188256 [WNT5] activates fzd3a group.
* fzd3a group acts indirectly on plcb2 group (plcb2, 115184997 [PLCB], 115174482 [PLCB], 115174483 [PLCB], 115172491 [PLCB], 115172765 [PLCB], 115198619 [PLCB], 115199598 [PLCB]).
* plcb2 group is linked to camk2g2 group (camk2g2, camk2b2, 115194123 [CAMK2], 115189418 [CAMK2], 115180818 [CAMK2], 115153189 [CAMK2], 115154883 [CAMK2], 115164110 [CAMK2], 115156739 [CAMK2], 115200524 [CAMK2], 115201212 [CAMK2], 115203793 [CAMK2], 115198135 [CAMK2], 115204505 [CAMK2]), ppp3cb group (ppp3cb, ppp3ca, ppp3cca, 115154819 [PPP3C], 115159283 [PPP3C], 115164273 [PPP3C], 115149273 [PPP3C], 115198233 [PPP3C], 115205560 [PPP3C], 115177589 [PPP3R], 115156000 [PPP3R], 115201738 [PPP3R], 115208572 [PPP3R]) and prkcab group (prkcab, 115177626 [PRKCA], 115208609 [PRKCA], 115205322 [PRKCA], 115181935 [PRKCB], 115182231 [PRKCB]) via Calcium cation.
* ppp3cb group dephosphorylates nfatc1 group (nfatc1, nfatc3a, nfatc3b, nfatc4, 115176114 [NFATC1], 115176121 [NFATC1], 115177327 [NFATC1], 115167938 [NFATC2], 115165591 [NFATC2], 115150081 [NFATC2], 115152297 [NFATC3], 115169508 [NFATC4]).

[Genes]
* 115168081: protein-serine O-palmitoleoyltransferase porcupine-like isoform X1 [K00181; EC 2.3.1.250]
* 115168256: protein-serine O-palmitoleoyltransferase porcupine-like isoform X1 [K00181; EC 2.3.1.250]
* 115165745: protein-serine O-palmitoleoyltransferase porcupine-like isoform X1 [K00181; EC 2.3.1.250]
* wnt1 (115167848): protein Wnt-1 isoform X1 [K03209]
* 115165508: protein Wnt-1-like isoform X1 [K03209]
* 115152320: protein Wnt-2-like isoform X1 [K00182]
* wnt2ba (115150990): protein Wnt-2b-A-like [K00182]
* 115207437: protein Wnt-2b-A-like [K00182]
* wnt2 (115197546): protein Wnt-2 [K00182]
* 115169582: protein Wnt-3a [K00312]
* 115158435: proto-oncogene Wnt-3-like isoform X1 [K00312]
* wnt3a (115157195): protein Wnt-3a-like [K00312]
* 115201053: proto-oncogene Wnt-3 isoform X1 [K00312]
* 115185210: protein Wnt-4a [K00408]
* 115188006: protein Wnt-4-like isoform X1 [K00408]
* 115177195: protein Wnt-4-like [K00408]
* wnt4 (115150658): protein Wnt-4a-like [K00408]
* 115189962: protein Wnt-5b [K00444]
* 115188256: protein Wnt-5b [K00444]
* wnt5a (115168542): protein Wnt-5a [K00444]
* 115156104: protein Wnt-6-like isoform X1 [K00445]
* 115160681: protein Wnt-6-like [K00445]
* wnt7ba (115180496): protein Wnt-7b [K00572]
* 115192675: protein Wnt-7b isoform X1 [K00572]
* 115168407: protein Wnt-7a [K00572]
* wnt7ab (115166130): protein Wnt-7a-like [K00572]
* wnt7aa (115149919): protein Wnt-7a-like [K00572]
* wnt7bb (115196973): protein Wnt-7b-like isoform X1 [K00572]
* 115198639: protein Wnt-7b-like [K00572]
* 115164692: protein Wnt-8a-like [K00714]
* 115193596: protein Wnt-8b-like [K00714]
* 115153350: protein Wnt-8b [K00714]
* 115164069: protein Wnt-8a-like [K00714]
* 115169581: protein Wnt-9a-like [K01064]
* 115171144: protein Wnt-9b-like [K01064]
* wnt9a (115157197): protein Wnt-9a-like [K01064]
* 115198259: protein Wnt-9b-like [K01064]
* wnt10b (115167850): protein Wnt-10b-like [K01357]
* 115165509: protein Wnt-10b-like [K01357]
* 115156103: protein Wnt-10a-like isoform X1 [K01357]
* 115160682: protein Wnt-10a isoform X1 [K01357]
* 115154354: protein Wnt-11-like [K01384]
* 115154548: protein Wnt-11-like [K01384]
* wnt11f2 (115148245): protein Wnt-11-like [K01384]
* 115148895: protein Wnt-11-like [K01384]
* 115180444: protein Wnt-16-like [K01558]
* 115198810: protein Wnt-16-like [K01558]
* dand5 (115177923): DAN domain family member 5-like [K01645]
* 115188479: palmitoleoyl-protein carboxylesterase notum1a-like [K19882; EC 3.1.1.98]
* 115188481: palmitoleoyl-protein carboxylesterase notum1a-like [K19882; EC 3.1.1.98]
* 115171812: palmitoleoyl-protein carboxylesterase notum1a-like [K19882; EC 3.1.1.98]
* 115178266: carboxylesterase notum2-like isoform X1 [K19882; EC 3.1.1.98]
* 115147277: carboxylesterase notum2-like isoform X1 [K19882; EC 3.1.1.98]
* notum1a (115207146): palmitoleoyl-protein carboxylesterase notum1a [K19882; EC 3.1.1.98]
* 115182049: wnt inhibitory factor 1-like [K01691]
* 115182050: wnt inhibitory factor 1-like [K01691]
* 115182952: wnt inhibitory factor 1-like [K01691]
* 115158416: sclerostin-like [K16834]
* 115201062: sclerostin-like [K16834]
* 115191724: dickkopf-related protein 2-like [K02165]
* 115193761: dickkopf-related protein 1-like [K02165]
* 115153217: dickkopf-related protein 1-like [K02165]
* 115157016: dickkopf-related protein 1-like [K02165]
* 115167659: uncharacterized protein LOC115167659 isoform X1 [K02165]
* 115167662: dickkopf-related protein 1-like [K02165]
* dkk1b (115200848): dickkopf-related protein 1-like [K02165]
* 115194758: dickkopf-related protein 2-like [K02165]
* 115202300: dickkopf-related protein 2-like [K02165]
* 115154389: pigment epithelium-derived factor-like [K19614]
* 115148934: pigment epithelium-derived factor-like [K19614]
* sfrp1a (115164269): secreted frizzled-related protein 1-like [K02166]
* 115200384: secreted frizzled-related protein 1-like [K02166]
* sfrp2 (115192035): secreted frizzled-related protein 2-like [K02176]
* sfrp2l (115206590): secreted frizzled-related protein 2-like isoform X1 [K02176]
* 115202077: secreted frizzled-related protein 2-like [K02176]
* 115155667: secreted frizzled-related protein 3-like [K25481]
* 115161010: secreted frizzled-related protein 3-like isoform X1 [K25481]
* 115193535: secreted frizzled-related protein 5-like [K02222]
* sfrp5 (115153396): secreted frizzled-related protein 5 [K02222]
* 115176912: R-spondin-1-like [K19471]
* rspo1 (115177179): R-spondin-1 [K19471]
* 115176013: R-spondin-2-like isoform X1 [K23097]
* 115177335: R-spondin-2-like isoform X1 [K23097]
* 115181496: R-spondin-3-like isoform X1 [K23098]
* 115176882: R-spondin-3-like isoform X1 [K23098]
* 115201518: R-spondin-3-like [K23098]
* 115167119: leucine-rich repeat-containing G-protein coupled receptor 4-like [K04309]
* 115203215: leucine-rich repeat-containing G-protein coupled receptor 4-like [K04309]
* 115189731: leucine-rich repeat-containing G-protein coupled receptor 5-like [K04308]
* 115197534: leucine-rich repeat-containing G-protein coupled receptor 5-like [K04308]
* lgr6 (115165248): LOW QUALITY PROTEIN: leucine-rich repeat-containing G-protein coupled receptor 6-like [K08399]
* rnf43 (115153896): E3 ubiquitin-protein ligase RNF43 [K15694; EC 2.3.2.27]
* 115148431: E3 ubiquitin-protein ligase RNF43-like [K15694; EC 2.3.2.27]
* znrf3 (115164117): E3 ubiquitin-protein ligase znrf3-like isoform X1 [K16273; EC 2.3.2.27]
* 115200516: E3 ubiquitin-protein ligase znrf3-like isoform X1 [K16273; EC 2.3.2.27]
* 115181837: frizzled-1-like [K02432]
* 115175800: frizzled-1 isoform X1 [K02432]
* 115176472: frizzled-1 [K02432]
* 115155413: frizzled-7-A-like isoform X1 [K02432]
* 115179315: frizzled-7-A-like [K02432]
* 115196030: frizzled-7-A [K02432]
* 115171126: frizzled-2-like [K02235]
* 115198123: frizzled-2-like [K02235]
* fzd3a (115174538): frizzled-3a [K02329]
* 115162503: frizzled-3 [K02329]
* 115167114: frizzled-3-like isoform X1 [K02329]
* 115172796: frizzled-3-like [K02329]
* fzd4 (115163703): frizzled-4 [K02354]
* fzd4 (115206582): frizzled-4 [K02354]
* 115169824: frizzled-8-like [K02375]
* fzd8a (115153600): frizzled-8a [K02375]
* 115155564: frizzled-5-like [K02375]
* 115160889: frizzled-5-like [K02375]
* 115156871: frizzled-8 [K02375]
* 115179743: frizzled-5 [K02375]
* 115196473: frizzled-5 [K02375]
* 115182202: frizzled-6 [K02376]
* 115176348: frizzled-6 [K02376]
* 115154203: frizzled-9-like [K02842]
* 115163206: frizzled-9 [K02842]
* 115164603: frizzled-10 [K02842]
* 115148709: frizzled-9 [K02842]
* 115200042: frizzled-10 isoform X1 [K02842]
* 115206151: frizzled-9-like [K02842]
* 115151831: low density lipoprotein receptor-related protein 5/6 [K03068]
* lrp5 (115196935): low density lipoprotein receptor-related protein 5/6 [K03068]
* bambia (115153825): BMP and activin membrane-bound inhibitor [K10162]
* 115195897: BMP and activin membrane-bound inhibitor [K10162]
* 115170201: protein APCDD1-like [K25812]
* 115156483: protein APCDD1-like [K25812]
* 115148095: protein APCDD1-like [K25812]
* 115150078: protein APCDD1-like [K25812]
* 115195574: protein APCDD1-like [K25812]
* 115208385: protein APCDD1-like [K25812]
* 115153599: casein kinase I-like [K08960; EC 2.7.11.1]
* 115171304: casein kinase I-like [K08960; EC 2.7.11.1]
* 115201335: casein kinase I-like [K08960; EC 2.7.11.1]
* 115200137: casein kinase I [K08960; EC 2.7.11.1]
* ccdc88c (115162144): protein Daple isoform X1 [K25811]
* 115172417: protein Daple-like [K25811]
* 115168869: segment polarity protein dishevelled [K02353]
* 115169930: segment polarity protein dishevelled [K02353]
* 115155022: segment polarity protein dishevelled [K02353]
* 115162875: segment polarity protein dishevelled [K02353]
* 115156765: segment polarity protein dishevelled [K02353]
* 115194276: segment polarity protein dishevelled [K02353]
* 115198278: segment polarity protein dishevelled [K02353]
* 115205843: segment polarity protein dishevelled [K02353]
* 115176643: GSK-3-binding protein-like [K03096]
* gbp (115179625): GSK-3-binding protein-like [K03096]
* 115185756: casein kinase II subunit alpha-like [K03097; EC 2.7.11.1]
* 115174049: casein kinase II subunit alpha-like isoform X1 [K03097; EC 2.7.11.1]
* zgc:86598 (115175558): casein kinase II subunit alpha [K03097; EC 2.7.11.1]
* 115176623: casein kinase II subunit alpha-like [K03097; EC 2.7.11.1]
* 115166713: casein kinase II subunit alpha'-like isoform X1 [K03097; EC 2.7.11.1]
* 115151855: casein kinase II subunit alpha' isoform X1 [K03097; EC 2.7.11.1]
* 115150132: casein kinase II subunit alpha-like [K03097; EC 2.7.11.1]
* 115208343: casein kinase II subunit alpha isoform X1 [K03097; EC 2.7.11.1]
* 115196912: casein kinase II subunit alpha'-like isoform X1 [K03097; EC 2.7.11.1]
* 115203596: casein kinase II subunit alpha'-like [K03097; EC 2.7.11.1]
* 115185845: casein kinase II subunit beta-like isoform X1 [K03115]
* 115176017: casein kinase II subunit beta [K03115]
* 115176651: casein kinase II subunit beta isoform X1 [K03115]
* 115173331: casein kinase II subunit beta isoform X1 [K03115]
* 115187609: protein naked cuticle homolog 2-like [K03213]
* 115187614: protein naked cuticle homolog 2-like [K03213]
* 115167032: protein naked cuticle homolog 1-like isoform X1 [K03213]
* 115203289: protein naked cuticle homolog 1-like [K03213]
* 115174000: protein naked cuticle homolog 2-like isoform X1 [K03213]
* 115175509: protein naked cuticle homolog 2-like isoform X1 [K03213]
* 115191709: CXXC-type zinc finger protein 4 [K03344]
* 115198022: uncharacterized protein LOC115198022 [K03344]
* 115179173: sentrin-specific protease 2-like isoform X1 [K03345; EC 3.4.22.68]
* 115196143: sentrin-specific protease 2-like isoform X1 [K03345; EC 3.4.22.68]
* 115155817: glycogen synthase kinase-3 beta-like isoform X1 [K03083; EC 2.7.11.26]
* 115161154: glycogen synthase kinase-3 beta isoform X1 [K03083; EC 2.7.11.26]
* 115179842: glycogen synthase kinase-3 beta-like isoform X1 [K03083; EC 2.7.11.26]
* 115195960: glycogen synthase kinase-3 beta-like isoform X1 [K03083; EC 2.7.11.26]
* 115185143: catenin beta 1 [K02105]
* 115177148: catenin beta 1 [K02105]
* 115184100: axin-1-like [K02157]
* 115171165: axin-1-like isoform X1 [K02157]
* 115178127: axin-1-like isoform X1 [K02157]
* 115198550: axin-1-like isoform X1 [K02157]
* 115171662: axin-2-like [K04385]
* 115178919: axin-2-like isoform X1 [K04385]
* 115208607: axin-2-like [K04385]
* 115205333: axin-2-like [K04385]
* apc2 (115158078): adenomatous polyposis coli protein 2 [K02085]
* 115159183: adenomatous polyposis coli protein-like isoform X1 [K02085]
* 115151644: adenomatous polyposis coli protein 2-like [K02085]
* 115149367: adenomatous polyposis coli protein-like [K02085]
* csnk1a1 (115174846): casein kinase I-like isoform X1 [K08957; EC 2.7.11.1]
* 115205450: casein kinase I isoform X1 [K08957; EC 2.7.11.1]
* 115154022: transcription factor 7 [K02620]
* 115148559: transcription factor 7 [K02620]
* 115159747: transcription factor 7-like 1 [K04490]
* 115164508: transcription factor 7-like 1 [K04490]
* tcf7l1a (115203917): transcription factor 7-like 1 [K04490]
* 115200136: transcription factor 7-like 1 [K04490]
* 115158068: transcription factor 7-like 2 [K04491]
* 115201081: transcription factor 7-like 2 [K04491]
* lef1 (115191730): lymphoid enhancer-binding factor 1 isoform X1 [K04492]
* 115200959: leucine zipper putative tumor suppressor 2 homolog [K26471]
* 115159072: leucine zipper putative tumor suppressor 2 homolog [K26471]
* 115153388: leucine zipper putative tumor suppressor 2 homolog isoform X1 [K26471]
* 115193550: leucine zipper putative tumor suppressor 2 homolog isoform X1 [K26471]
* ctnnbip1 (115165911): beta-catenin-interacting protein 1 [K04493]
* cby1 (115201330): protein chibby homolog 1 isoform X1 [K23402]
* 115205134: protein chibby homolog 1-like [K23402]
* 115169494: chromodomain-helicase-DNA-binding protein 8-like isoform X1 [K04494; EC 5.6.2.-]
* 115157310: chromodomain-helicase-DNA-binding protein 8-like isoform X1 [K04494; EC 5.6.2.-]
* 115159519: colorectal mutant cancer protein isoform X1 [K26734]
* 115204121: colorectal mutant cancer protein-like isoform X1 [K26734]
* ccar2 (115159787): cell cycle and apoptosis regulator protein 2-like [K25816]
* 115194015: NAD-dependent protein deacetylase sirtuin-1 [K11411; EC 2.3.1.286]
* 115152999: NAD-dependent protein deacetylase sirtuin-1 [K11411; EC 2.3.1.286]
* 115154663: transcription factor Sox-17-alpha-A-like [K04495]
* 115195773: transcription factor Sox-17-alpha-A-like [K04495]
* 115183653: uncharacterized protein LOC115183653 [K04496; EC 1.1.1.428]
* 115183936: C-terminal-binding protein 2 isoform X1 [K04496; EC 1.1.1.428]
* 115193715: YLP motif-containing protein 1-like isoform X1 [K04496; EC 1.1.1.428]
* 115174653: C-terminal-binding protein 2 isoform X1 [K04496; EC 1.1.1.428]
* 115175139: C-terminal-binding protein 1-like isoform X1 [K04496; EC 1.1.1.428]
* ctbp2a (115153243): C-terminal-binding protein 2 isoform X1 [K04496; EC 1.1.1.428]
* 115153938: C-terminal-binding protein 1-like isoform X1 [K04496; EC 1.1.1.428]
* 115148478: C-terminal-binding protein 1-like isoform X1 [K04496; EC 1.1.1.428]
* 115205421: C-terminal-binding protein 1-like isoform X1 [K04496; EC 1.1.1.428]
* ctbp1 (115205487): C-terminal-binding protein 1 isoform X1 [K04496; EC 1.1.1.428]
* 115164956: transducin-like enhancer protein 1 isoform X1 [K04497]
* 115185007: transducin-like enhancer protein 3-B isoform X1 [K04497]
* 115192598: transducin-like enhancer protein 1 isoform X1 [K04497]
* 115192599: transducin-like enhancer protein 4 [K04497]
* 115192954: transducin-like enhancer protein 3-B isoform X1 [K04497]
* 115158278: transducin-like enhancer protein 1 isoform X1 [K04497]
* 115158279: transducin-like enhancer protein 4 isoform X1 [K04497]
* 115166797: transducin-like enhancer protein 3-B isoform X1 [K04497]
* 115199713: transducin-like enhancer protein 1 isoform X1 [K04497]
* 115152342: catenin delta-2-like isoform X1 [K23491]
* 115169712: catenin delta-2-like isoform X1 [K23491]
* 115157060: catenin delta-2-like isoform X1 [K23491]
* 115195395: catenin delta-2-like isoform X1 [K23491]
* 115152698: histone acetyltransferase p300 [K04498; EC 2.3.1.48]
* 115171283: histone acetyltransferase p300 isoform X1 [K04498; EC 2.3.1.48]
* 115171774: CREB-binding protein isoform X1 [K04498; EC 2.3.1.48]
* 115178827: CREB-binding protein isoform X1 [K04498; EC 2.3.1.48]
* 115147398: CREB-binding protein isoform X1 [K04498; EC 2.3.1.48]
* 115206430: CREB-binding protein isoform X1 [K04498; EC 2.3.1.48]
* 115201319: histone acetyltransferase p300 isoform X1 [K04498; EC 2.3.1.48]
* 115199931: histone acetyltransferase p300 [K04498; EC 2.3.1.48]
* ruvbl1 (115150553): ruvB-like 1 [K04499; EC 5.6.2.4]
* 115207856: ruvB-like 1 [K04499; EC 5.6.2.4]
* smad4b (115164984): LOW QUALITY PROTEIN: mothers against decapentaplegic homolog 4 [K04501]
* smad10a (115173628): mothers against decapentaplegic homolog 4 [K04501]
* 115175837: mothers against decapentaplegic homolog 4 [K04501]
* smad10b (115176558): mothers against decapentaplegic homolog 4 [K04501]
* smad4a (115159360): mothers against decapentaplegic homolog 4 [K04501]
* 115180008: mothers against decapentaplegic homolog 4 [K04501]
* 115149222: mothers against decapentaplegic homolog 4 [K04501]
* 115199711: mothers against decapentaplegic homolog 4 [K04501]
* smad3b (115192958): mothers against decapentaplegic homolog 3 [K23605]
* 115166794: mothers against decapentaplegic homolog 3 [K23605]
* 115174914: mitogen-activated protein kinase kinase kinase 7-like isoform X1 [K04427; EC 2.7.11.25]
* 115162495: mitogen-activated protein kinase kinase kinase 7-like [K04427; EC 2.7.11.25]
* 115172787: mitogen-activated protein kinase kinase kinase 7-like [K04427; EC 2.7.11.25]
* map3k7 (115194264): mitogen-activated protein kinase kinase kinase 7 isoform X1 [K04427; EC 2.7.11.25]
* 115192155: serine/threonine-protein kinase NLK2-like [K04468; EC 2.7.11.24]
* 115170822: serine/threonine-protein kinase NLK2-like [K04468; EC 2.7.11.24]
* 115163594: serine/threonine-protein kinase NLK [K04468; EC 2.7.11.24]
* nlk2 (115206491): serine/threonine-protein kinase NLK-like [K04468; EC 2.7.11.24]
* 115154720: Myc proto-oncogene protein [K04377]
* mycb (115156503): myc proto-oncogene protein [K04377]
* 115195764: Myc proto-oncogene protein [K04377]
* mych (115208402): Myc proto-oncogene protein [K04377]
* 115151122: Myc proto-oncogene protein [K04377]
* 115192441: transcription factor AP-1 [K04448]
* 115169534: transcription factor AP-1 [K04448]
* 115158459: transcription factor AP-1 [K04448]
* 115157247: transcription factor AP-1 [K04448]
* june (115149542): transcription factor AP-1 [K04448]
* 115160168: transcription factor AP-1 [K04448]
* 115152358: G1/S-specific cyclin-D1 [K04503]
* ccnd1 (115167492): G1/S-specific cyclin-D1 [K04503]
* 115202965: G1/S-specific cyclin-D1 [K04503]
* 115197603: G1/S-specific cyclin-D1 [K04503]
* 115152238: G1/S-specific cyclin-D2 [K10151]
* 115180633: G1/S-specific cyclin-D2 [K10151]
* 115170698: G1/S-specific cyclin-D2 [K10151]
* 115197442: G1/S-specific cyclin-D2 [K10151]
* 115204775: G1/S-specific cyclin-D2 [K10151]
* 115198916: G1/S-specific cyclin-D2 [K10151]
* ccnd3 (115150620): G1/S-specific cyclin-D3 [K10152]
* ccn4b (115187700): WNT1-inducible-signaling pathway protein 1-like [K22471]
* 115174046: WNT1-inducible-signaling pathway protein 1-like isoform X1 [K22471]
* 115175555: WNT1-inducible-signaling pathway protein 1-like isoform X1 [K22471]
* ppardb (115169027): peroxisome proliferator-activated receptor delta-like [K04504]
* ppard (115165438): peroxisome proliferator-activated receptor delta isoform X1 [K04504]
* pparda (115208152): peroxisome proliferator-activated receptor delta-like isoform X1 [K04504]
* psen1 (115173027): presenilin-1-like [K04505; EC 3.4.23.-]
* prkacba (115157937): cAMP-dependent protein kinase catalytic subunit beta isoform X1 [K04345; EC 2.7.11.11]
* 115181703: cAMP-dependent protein kinase catalytic subunit alpha [K04345; EC 2.7.11.11]
* 115169621: cAMP-dependent protein kinase catalytic subunit beta-like isoform X1 [K04345; EC 2.7.11.11]
* 115171557: cAMP-dependent protein kinase catalytic subunit alpha isoform X1 [K04345; EC 2.7.11.11]
* 115178387: cAMP-dependent protein kinase catalytic subunit alpha-like [K04345; EC 2.7.11.11]
* 115157154: cAMP-dependent protein kinase catalytic subunit beta isoform X1 [K04345; EC 2.7.11.11]
* 115204162: cAMP-dependent protein kinase catalytic subunit alpha isoform X1 [K04345; EC 2.7.11.11]
* tp53 (115154926): cellular tumor antigen p53 [K04451]
* 115194175: cellular tumor antigen p53 [K04451]
* 115198177: cellular tumor antigen p53 isoform X1 [K04451]
* 115151925: E3 ubiquitin-protein ligase SIAH1 [K04506; EC 2.3.2.27]
* siah1 (115196839): E3 ubiquitin-protein ligase SIAH1 isoform X1 [K04506; EC 2.3.2.27]
* cacybp (115169772): calcyclin-binding protein [K04507]
* skp1 (115154025): S-phase kinase-associated protein 1 [K03094]
* 115148560: S-phase kinase-associated protein 1 [K03094]
* 115192473: F-box-like/WD repeat-containing protein TBL1XR1 isoform X1 [K04508]
* 115170060: F-box-like/WD repeat-containing protein TBL1XR1 [K04508]
* tbl1xr1a (115158419): F-box-like/WD repeat-containing protein TBL1XR1 isoform X1 [K04508]
* 115155786: F-box-like/WD repeat-containing protein TBL1X [K04508]
* 115156660: F-box-like/WD repeat-containing protein TBL1XR1 [K04508]
* 115161124: F-box-like/WD repeat-containing protein TBL1X [K04508]
* 115154601: F-box\/WD repeat-containing protein 11 [K03362]
* 115173518: F-box\/WD repeat-containing protein 11 isoform X1 [K03362]
* 115149144: F-box\/WD repeat-containing protein 11 [K03362]
* 115205340: F-box\/WD repeat-containing protein 11 isoform X1 [K03362]
* cul1b (115152091): cullin 1 [K03347]
* 115169709: cullin 1 [K03347]
* 115157067: cullin 1 [K03347]
* 115171287: E3 ubiquitin-protein ligase RBX1 [K03868; EC 2.3.2.32]
* 115199956: E3 ubiquitin-protein ligase RBX1 [K03868; EC 2.3.2.32]
* 115160597: glypican-6-like isoform X1 [K08110]
* gpc4 (115205553): glypican-4-like isoform X1 [K08110]
* 115192231: inactive tyrosine-protein kinase transmembrane receptor ROR1-like isoform X1 [K05122; EC 2.7.10.1]
* 115158724: inactive tyrosine-protein kinase transmembrane receptor ROR1-like [K05122; EC 2.7.10.1]
* ror2 (115160118): tyrosine-protein kinase transmembrane receptor ROR2 isoform X1 [K05123; EC 2.7.10.1]
* 115158884: tyrosine-protein kinase RYK-like isoform X1 [K05128; EC 2.7.10.1]
* ryk (115151460): tyrosine-protein kinase RYK isoform X1 [K05128; EC 2.7.10.1]
* 115169514: vang-like protein 2 [K04510]
* 115155797: vang-like protein 1 [K04510]
* 115161135: vang-like protein 1 [K04510]
* 115179835: vang-like protein 1 isoform X1 [K04510]
* 115157285: vang-like protein 2 [K04510]
* 115194482: vang-like protein 2 [K04510]
* 115196127: vang-like protein 1 [K04510]
* 115198460: vang-like protein 2 [K04510]
* 115152359: prickle-like protein 1 [K04511]
* 115168065: protein prickle-like [K04511]
* 115188431: prickle-like protein 1 isoform X1 [K04511]
* 115188432: prickle-like protein 1 isoform X1 [K04511]
* 115165728: prickle-like protein 1 [K04511]
* 115166330: prickle-like protein 2 [K04511]
* 115150767: prickle-like protein 2 isoform X1 [K04511]
* prickle2 (115207658): prickle-like protein 2 [K04511]
* 115197607: prickle-like protein 1 [K04511]
* invs (115180994): inversin-like [K19626]
* 115181004: inversin-like [K19626]
* 115174669: disheveled-associated activator of morphogenesis 1-like isoform X1 [K04512]
* daam1a (115162116): disheveled-associated activator of morphogenesis 1-like isoform X1 [K04512]
* 115172389: disheveled-associated activator of morphogenesis 1-like isoform X1 [K04512]
* daam2 (115202808): disheveled-associated activator of morphogenesis 2-like isoform X1 [K04512]
* 115168240: Ras homolog gene family, member A [K04513]
* 115168296: Ras homolog gene family, member A [K04513]
* 115165260: Ras homolog gene family, member A [K04513]
* 115165905: Ras homolog gene family, member A [K04513]
* rhoab (115166252): Ras homolog gene family, member A [K04513]
* 115150994: Ras homolog gene family, member A [K04513]
* 115150254: Ras homolog gene family, member A [K04513]
* 115208179: Ras homolog gene family, member A [K04513]
* 115175052: rho-associated protein kinase 2-like isoform X1 [K17388; EC 2.7.11.39]
* 115162175: rho-associated protein kinase 2-like isoform X1 [K17388; EC 2.7.11.39]
* rock2a (115172456): rho-associated protein kinase 2-like isoform X1 [K17388; EC 2.7.11.39]
* 115195645: rho-associated protein kinase 2-like [K17388; EC 2.7.11.39]
* 115152908: Ras-related C3 botulinum toxin substrate 1 [K04392]
* 115171654: Ras-related C3 botulinum toxin substrate 1 [K04392]
* 115201416: Ras-related C3 botulinum toxin substrate 1 [K04392]
* 115205281: Ras-related C3 botulinum toxin substrate 1 [K04392]
* 115171460: Ras-related C3 botulinum toxin substrate 2 [K07860]
* 115147435: Ras-related C3 botulinum toxin substrate 2 [K07860]
* 115202895: Ras-related C3 botulinum toxin substrate 2 [K07860]
* 115152909: Ras-related C3 botulinum toxin substrate 3 [K07861]
* 115171935: Ras-related C3 botulinum toxin substrate 3 [K07861]
* rac3b (115201417): ras-related C3 botulinum toxin substrate 3 isoform X1 [K07861]
* 115208641: Ras-related C3 botulinum toxin substrate 3 [K07861]
* 115194041: mitogen-activated protein kinase 8-like isoform X1 [K04440; EC 2.7.11.24]
* 115157756: mitogen-activated protein kinase 8 isoform X1 [K04440; EC 2.7.11.24]
* 115174527: mitogen-activated protein kinase 9-like isoform X1 [K04440; EC 2.7.11.24]
* 115152965: mitogen-activated protein kinase 8-like isoform X1 [K04440; EC 2.7.11.24]
* 115159070: mitogen-activated protein kinase 10-like isoform X1 [K04440; EC 2.7.11.24]
* mapk10 (115149487): mitogen-activated protein kinase 10 isoform X1 [K04440; EC 2.7.11.24]
* 115201108: mitogen-activated protein kinase 8-like isoform X1 [K04440; EC 2.7.11.24]
* 115204538: mitogen-activated protein kinase 9-like [K04440; EC 2.7.11.24]
* 115184997: phosphatidylinositol phospholipase C, beta [K05858; EC 3.1.4.11]
* 115174482: phosphatidylinositol phospholipase C, beta [K05858; EC 3.1.4.11]
* 115174483: phosphatidylinositol phospholipase C, beta [K05858; EC 3.1.4.11]
* plcb2 (115162398): 1-phosphatidylinositol 4,5-bisphosphate phosphodiesterase beta-2 [K05858; EC 3.1.4.11]
* 115172491: phosphatidylinositol phospholipase C, beta [K05858; EC 3.1.4.11]
* 115172765: phosphatidylinositol phospholipase C, beta [K05858; EC 3.1.4.11]
* 115198619: phosphatidylinositol phospholipase C, beta [K05858; EC 3.1.4.11]
* 115199598: phosphatidylinositol phospholipase C, beta [K05858; EC 3.1.4.11]
* 115194123: calcium/calmodulin-dependent protein kinase type II delta 1 chain isoform X1 [K04515; EC 2.7.11.17]
* 115189418: calcium/calmodulin-dependent protein kinase type II delta chain-like isoform X1 [K04515; EC 2.7.11.17]
* 115180818: calcium/calmodulin-dependent protein kinase type II delta 2 chain-like [K04515; EC 2.7.11.17]
* camk2g2 (115193805): calcium/calmodulin-dependent protein kinase type II subunit gamma isoform X1 [K04515; EC 2.7.11.17]
* 115153189: calcium/calmodulin-dependent protein kinase type II subunit gamma-like isoform X1 [K04515; EC 2.7.11.17]
* 115154883: calcium/calmodulin-dependent protein kinase type II subunit alpha isoform X1 [K04515; EC 2.7.11.17]
* camk2b2 (115159892): calcium/calmodulin-dependent protein kinase type II subunit beta-like [K04515; EC 2.7.11.17]
* 115164110: calcium/calmodulin-dependent protein kinase type II subunit beta isoform X1 [K04515; EC 2.7.11.17]
* 115156739: calcium/calmodulin-dependent protein kinase type II delta 1 chain-like isoform X1 [K04515; EC 2.7.11.17]
* 115200524: calcium/calmodulin-dependent protein kinase type II subunit beta-like [K04515; EC 2.7.11.17]
* 115201212: calcium/calmodulin-dependent protein kinase type II subunit gamma-like isoform X1 [K04515; EC 2.7.11.17]
* 115203793: calcium/calmodulin-dependent protein kinase type II subunit beta-like isoform X1 [K04515; EC 2.7.11.17]
* 115198135: calcium/calmodulin-dependent protein kinase type II delta 1 chain isoform X1 [K04515; EC 2.7.11.17]
* 115204505: calcium/calmodulin-dependent protein kinase type II subunit alpha-like isoform X1 [K04515; EC 2.7.11.17]
* ppp3cb (115169125): serine/threonine-protein phosphatase 2B catalytic subunit [K04348; EC 3.1.3.16]
* 115154819: serine/threonine-protein phosphatase 2B catalytic subunit [K04348; EC 3.1.3.16]
* 115159283: serine/threonine-protein phosphatase 2B catalytic subunit [K04348; EC 3.1.3.16]
* 115164273: serine/threonine-protein phosphatase 2B catalytic subunit [K04348; EC 3.1.3.16]
* 115149273: serine/threonine-protein phosphatase 2B catalytic subunit [K04348; EC 3.1.3.16]
* ppp3ca (115194217): serine/threonine-protein phosphatase 2B catalytic subunit alpha isoform isoform X1 [K04348; EC 3.1.3.16]
* ppp3ca (115204432): serine/threonine-protein phosphatase 2B catalytic subunit [K04348; EC 3.1.3.16]
* 115198233: serine/threonine-protein phosphatase 2B catalytic subunit [K04348; EC 3.1.3.16]
* 115205560: serine/threonine-protein phosphatase 2B catalytic subunit [K04348; EC 3.1.3.16]
* ppp3cca (115200380): serine/threonine-protein phosphatase 2B catalytic subunit [K04348; EC 3.1.3.16]
* 115177589: serine/threonine-protein phosphatase 2B regulatory subunit [K06268]
* 115156000: serine/threonine-protein phosphatase 2B regulatory subunit [K06268]
* 115201738: serine/threonine-protein phosphatase 2B regulatory subunit [K06268]
* 115208572: serine/threonine-protein phosphatase 2B regulatory subunit [K06268]
* prkcab (115171658): protein kinase C alpha type-like [K02677; EC 2.7.11.13]
* 115177626: protein kinase C alpha type-like [K02677; EC 2.7.11.13]
* 115208609: protein kinase C alpha type isoform X1 [K02677; EC 2.7.11.13]
* 115205322: protein kinase C alpha type-like isoform X1 [K02677; EC 2.7.11.13]
* 115181935: protein kinase C beta type-like isoform X1 [K19662; EC 2.7.11.13]
* 115182231: protein kinase C beta type isoform X1 [K19662; EC 2.7.11.13]
* 115176114: nuclear factor of activated T-cells, cytoplasmic 1 [K04446]
* 115176121: nuclear factor of activated T-cells, cytoplasmic 1 [K04446]
* 115177327: nuclear factor of activated T-cells, cytoplasmic 1 [K04446]
* nfatc1 (115173373): nuclear factor of activated T-cells, cytoplasmic 1 [K04446]
* 115167938: nuclear factor of activated T-cells, cytoplasmic 2 [K17332]
* 115165591: nuclear factor of activated T-cells, cytoplasmic 2 [K17332]
* 115150081: nuclear factor of activated T-cells, cytoplasmic 2 [K17332]
* 115152297: nuclear factor of activated T-cells, cytoplasmic 3 [K17333]
* nfatc3a (115203318): nuclear factor of activated T-cells, cytoplasmic 3 [K17333]
* nfatc3b (115197507): nuclear factor of activated T-cells, cytoplasmic 3 [K17333]
* 115169508: nuclear factor of activated T-cells, cytoplasmic 4 [K17334]
* nfatc4 (115157289): nuclear factor of activated T-cells, cytoplasmic 4 [K17334]

[Compounds on the reference map, across all species]
Calcium cation

Name of this pathway: Wnt signaling pathway - Salmo trutta (river trout)
KEGG pathway stru04310
Class: Environmental Information Processing > Signal transduction

Wnt proteins are secreted morphogens that are required for basic developmental processes, such as cell-fate specification, progenitor-cell proliferation and the control of asymmetric cell division, in many different species and organs. There are at least three different Wnt pathways: the canonical pathway, the planar cell polarity (PCP) pathway and the Wnt/Ca2+ pathway. In the canonical Wnt pathway, the major effect of Wnt ligand binding to its receptor is the stabilization of cytoplasmic beta-catenin through inhibition of the bea-catenin degradation complex. Beta-catenin is then free to enter the nucleus and activate Wnt-regulated genes through its interaction with TCF (T-cell factor) family transcription factors and concomitant recruitment of coactivators. Planar cell polarity (PCP) signaling leads to the activation of the small GTPases RHOA (RAS homologue gene-family member A) and RAC1, which activate the stress kinase JNK (Jun N-terminal kinase) and ROCK (RHO-associated coiled-coil-containing protein kinase 1) and leads to remodelling of the cytoskeleton and changes in cell adhesion and motility. WNT-Ca2+ signalling is mediated through G proteins and phospholipases and leads to transient increases in cytoplasmic free calcium that subsequently activate the kinase PKC (protein kinase C) and CAMKII (calcium calmodulin mediated kinase II) and the phosphatase calcineurin.

[Related pathways]
* MAPK signaling pathway; Cell cycle; p53 signaling pathway; Ubiquitin mediated proteolysis; TGF-beta signaling pathway; Focal adhesion; Adherens junction
